# Protein modification > targeting peptide maturation > mitochondrion > MPP mitochondrial signal peptidase heterodimer

Organism: Helianthus annuus
Source: MapMan bin assignment (PLAZA 5.0)

Protein modification > targeting peptide maturation > mitochondrion > MPP mitochondrial signal peptidase heterodimer > subunit alpha (3):
HanXRQChr06g0172091, HanXRQChr12g0355221, HanXRQChr10g0319011

Protein modification > targeting peptide maturation > mitochondrion > MPP mitochondrial signal peptidase heterodimer > subunit beta (4):
HanXRQChr08g0211571, HanXRQChr08g0211591, HanXRQChr08g0211871, HanXRQChr12g0362991

Identifier: 18.11.2.2
Parent bin: Protein modification > targeting peptide maturation > mitochondrion
Child terms with annotated genes: Protein modification > targeting peptide maturation > mitochondrion > MPP mitochondrial signal peptidase heterodimer > subunit alpha (3); Protein modification > targeting peptide maturation > mitochondrion > MPP mitochondrial signal peptidase heterodimer > subunit beta (4)
